MapMan bin: Nutrient uptake > nitrogen assimilation > ammonium assimilation > glutamine synthetase activities > plastidial glutamine synthetase (GLN2)
Species: Tarenaya hassleriana
Database: MapMan bin assignment (PLAZA 5.0)
Identifier: 25.1.4.1.2
Parent bin: Nutrient uptake > nitrogen assimilation > ammonium assimilation > glutamine synthetase activities

Genes assigned to this bin (2):
- THA.LOC104815345
- THA.LOC104826605
